Menaquinone biosynthesis in Novosphingobium aromaticivorans DSM 12444

Class: Quinol/quinone metabolism. Proteins placed by automatic annotation (unreviewed entries).

Sub-pathway: menaquinol from 1,4-dihydroxy-2-naphthoate
Step 2 of 2: demethylmenaquinone methyltransferase (EC 2.1.1.163); 2-methoxy-6-polyprenyl-1,4-benzoquinol methylase (EC 2.1.1.201). Genes: ubiE (Saro_0595, Q2GAT1)
  a 2-demethylmenaquinol + S-adenosyl-L-methionine = a menaquinol + S-adenosyl-L-homocysteine + H(+) [RHEA:42640]
  a 2-methoxy-6-(all-trans-polyprenyl)benzene-1,4-diol + S-adenosyl-L-methionine = a 5-methoxy-2-methyl-3-(all-trans-polyprenyl)benzene-1,4-diol + S-adenosyl-L-homocysteine + H(+) [RHEA:28286]
